Organism: Acinetobacter baylyi ADP1. Proteins placed by automatic annotation (unreviewed entries).

Member: phosphogluconate dehydratase (EC 4.2.1.12). Genes: edd (ACIAD0542, Q6FEP0)
  6-phospho-D-gluconate = 2-dehydro-3-deoxy-6-phospho-D-gluconate + H2O [RHEA:17277]

Pathway: Entner-Doudoroff pathway (carbohydrate metabolism) in Acinetobacter baylyi ADP1.
